Photosynthesis > photophosphorylation > chlororespiration > NADH dehydrogenase-like (NDH) complex > assembly and maintenance > ndhA-specific mRNA splicing factor
Physcomitrium patens, MapMan bin assignment (MapMan store resource 542)

Identifier: 1.1.8.1.6.1
Parent bin: Photosynthesis > photophosphorylation > chlororespiration > NADH dehydrogenase-like (NDH) complex > assembly and maintenance

Genes assigned to this bin (2):
- pp3c16_5890v3.1
- pp3c6_26210v3.1
